Exopolysaccharide biosynthesis - Paenibacillus cellulosilyticus
KEGG pathway pcel00543
Organism: Paenibacillus cellulosilyticus (Prokaryotes > Bacteria > Bacilli > Paenibacillus)
Genes are placed on KEGG's reference pathway by orthology. The organism may not use every step.
Class: Metabolism > Glycan biosynthesis and metabolism

Genes
* HUB94_27125: undecaprenyl/decaprenyl-phosphate alpha-N-acetylglucosaminyl 1-phosphate transferase [K02851; EC 2.7.8.33, 2.7.8.35]
* HUB94_11115: MBOAT family protein [K19294]
* cysE (HUB94_26525): serine O-acetyltransferase [K00640; EC 2.3.1.30]
